Chorismate biosynthesis in Corynebacterium riegelii

Class: Metabolic intermediate biosynthesis. Proteins placed by automatic annotation (unreviewed entries).

Sub-pathway: chorismate from D-erythrose 4-phosphate and phosphoenolpyruvate
Step 1 of 7: 3-deoxy-7-phosphoheptulonate synthase (EC 2.5.1.54). Genes: AK829_01485 (A0A0K1R9F1)
  D-erythrose 4-phosphate + phosphoenolpyruvate + H2O = 7-phospho-2-dehydro-3-deoxy-D-arabino-heptonate + phosphate [RHEA:14717]
Step 2 of 7: 3-dehydroquinate synthase (EC 4.2.3.4). Genes: aroB (AK829_02945, A0A0K1RA76)
  7-phospho-2-dehydro-3-deoxy-D-arabino-heptonate = 3-dehydroquinate + phosphate [RHEA:21968]
Step 3 of 7: 3-dehydroquinate dehydratase (EC 4.2.1.10). Genes: aroQ (AK829_02950, A0A0K1REF1)
  3-dehydroquinate = 3-dehydroshikimate + H2O [RHEA:21096]
Step 4 of 7: shikimate dehydrogenase (NADP(+)) (EC 1.1.1.25). Genes: AK829_02925 (A0A0K1REH3)
  shikimate + NADP(+) = 3-dehydroshikimate + NADPH + H(+) [RHEA:17737]
Step 5 of 7: shikimate kinase (EC 2.7.1.71). Genes: aroK (AK829_02940, A0A0K1RA38)
  shikimate + ATP = 3-phosphoshikimate + ADP + H(+) [RHEA:13121]
Step 6 of 7: 3-phosphoshikimate 1-carboxyvinyltransferase (EC 2.5.1.19). Genes: aroA (AK829_07055, A0A0K1REP4)
  3-phosphoshikimate + phosphoenolpyruvate = 5-O-(1-carboxyvinyl)-3-phosphoshikimate + phosphate [RHEA:21256]
Step 7 of 7: chorismate synthase (EC 4.2.3.5). Genes: aroC (AK829_02935, A0A0K1RAS8)
  5-O-(1-carboxyvinyl)-3-phosphoshikimate = chorismate + phosphate [RHEA:21020]
